Organism: Miscanthus sinensis
Source: MapMan bin assignment (PLAZA 5.0)

Genes assigned to this bin (2):
- Misin19G207200
- Misin18G202500

MapMan bin: Vesicle trafficking > endocytic trafficking > ESCRT-mediated sorting > ESCRT-III complex > associated component VPS46/CHMP1
Identifier: 22.4.1.3.5
Parent bin: Vesicle trafficking > endocytic trafficking > ESCRT-mediated sorting > ESCRT-III complex
